JUP: predicted functional interactions
Reactome functional interaction network. Organism: Homo sapiens.

JUP has a predicted functional interaction (classifier score) with ANXA2 (0.89), APC (0.93), ARVCF (0.89), AXIN1 (0.93), CDK1 (0.91), CLDN4 (0.89), CSTA (0.89), CTNNA3 (0.91), DDX3X (0.88), FLG2 (0.88), FLNA (0.88), FOXO1 (0.91), HDAC1 (0.92), HSBP1 (0.88), HSP90AA1 (0.88), HSPA5 (0.88), LEF1 (0.93), MYH9 (0.89), NPM1 (0.88), PARP1 (0.88), PECAM1 (0.91), PRKDC (0.88), RUVBL2 (0.92), TARDBP (0.88), TCF4 (0.89), TCF7L2 (0.91), TRIM28 (0.88), VCL (0.91), VCP (0.88), XRCC6 (0.92), YWHAE (0.88).